MapMan bin: RNA processing > pre-mRNA splicing > spliceosome-associated non-snRNP factor activities
Species: Daucus carota
Database: MapMan bin assignment (PLAZA 5.0)
Identifier: 16.2.6
Parent bin: RNA processing > pre-mRNA splicing
Child terms with annotated genes: RNA processing > pre-mRNA splicing > spliceosome-associated non-snRNP factor activities > splicing factor (SR30/34) (6); RNA processing > pre-mRNA splicing > spliceosome-associated non-snRNP factor activities > SMU splicing factor complex (2); RNA processing > pre-mRNA splicing > spliceosome-associated non-snRNP factor activities > splicing factor (SCL28/30/33) (1); RNA processing > pre-mRNA splicing > spliceosome-associated non-snRNP factor activities > splicing factor (RS31/40/41) (4); RNA processing > pre-mRNA splicing > spliceosome-associated non-snRNP factor activities > splicing factor (RSZ21/22) (2); RNA processing > pre-mRNA splicing > spliceosome-associated non-snRNP factor activities > splicing factor (RSZ32/33) (3); RNA processing > pre-mRNA splicing > spliceosome-associated non-snRNP factor activities > splicing factor (NSR) (4); RNA processing > pre-mRNA splicing > spliceosome-associated non-snRNP factor activities > splicing factor (PTB) (3); RNA processing > pre-mRNA splicing > spliceosome-associated non-snRNP factor activities > splicing regulatory kinase (PRP4K) (2); RNA processing > pre-mRNA splicing > spliceosome-associated non-snRNP factor activities > splicing factor (SLU7) (2)

RNA processing > pre-mRNA splicing > spliceosome-associated non-snRNP factor activities > splicing factor (SR30/34) (6):
DCAR_029392 DCAR_012395 DCAR_014562 DCAR_018340 DCAR_020367 DCAR_008980

RNA processing > pre-mRNA splicing > spliceosome-associated non-snRNP factor activities > SMU splicing factor complex (2):
DCAR_005757, DCAR_024780

RNA processing > pre-mRNA splicing > spliceosome-associated non-snRNP factor activities > splicing factor (SCL28/30/33) (1):
DCAR_019868

RNA processing > pre-mRNA splicing > spliceosome-associated non-snRNP factor activities > splicing factor (RS31/40/41) (4):
DCAR_008880 DCAR_020230 DCAR_016006 DCAR_006981

RNA processing > pre-mRNA splicing > spliceosome-associated non-snRNP factor activities > splicing factor (RSZ21/22) (2):
DCAR_000686, DCAR_024140

RNA processing > pre-mRNA splicing > spliceosome-associated non-snRNP factor activities > splicing factor (RSZ32/33) (3):
DCAR_009265, DCAR_005061, DCAR_017750

RNA processing > pre-mRNA splicing > spliceosome-associated non-snRNP factor activities > splicing factor (NSR) (4):
- DCAR_000808
- DCAR_008961
- DCAR_010242
- DCAR_020346

RNA processing > pre-mRNA splicing > spliceosome-associated non-snRNP factor activities > splicing factor (PTB) (3):
- DCAR_011087
- DCAR_010618
- DCAR_014534

RNA processing > pre-mRNA splicing > spliceosome-associated non-snRNP factor activities > splicing regulatory kinase (PRP4K) (2):
- DCAR_026727
- DCAR_007234

RNA processing > pre-mRNA splicing > spliceosome-associated non-snRNP factor activities > splicing factor (SLU7) (2):
- DCAR_007299
- DCAR_018482
